A KEGG organism pathway
Organism: Halophilic archaeon (Prokaryotes > Archaea > Methanobacteriota > unclassified Halobacteriales)
Projected from a reference pathway through KEGG orthologs, so not all of it need apply to this organism.

## Reaction sequence 1 (genes listed for only part of it)
1) Acetyl-CoA + Oxaloacetate <=> Citrate. Citrate + CoA <=> Acetyl-CoA + H2O + Oxaloacetate (R00351, EC 2.3.3.1, 2.3.3.5). Catalysed by citrate synthase: Halar_3296.
2) Citrate <=> Isocitrate. Citrate <=> cis-Aconitate + H2O (R01325, EC 4.2.1.3). Catalysed by aconitate hydratase: Halar_1908. Then: Isocitrate <=> cis-Aconitate + H2O (R01900, EC 4.2.1.3). Catalysed by aconitate hydratase: Halar_1908. Alternatively: Citrate <=> Isocitrate (R01324, EC 4.2.1.3). Catalysed by aconitate hydratase: Halar_1908.
3) Isocitrate => 2-Oxoglutarate. Isocitrate + NADP+ <=> Oxalosuccinate + NADPH + H+ (R01899, EC 1.1.1.42). Catalysed by isocitrate dehydrogenase: Halar_2872, Halar_3418. Then: Oxalosuccinate <=> 2-Oxoglutarate + CO2 (R00268, EC 1.1.1.42). Catalysed by isocitrate dehydrogenase: Halar_2872, Halar_3418. Alternatively: Isocitrate + NADP+ <=> 2-Oxoglutarate + CO2 + NADPH + H+ (R00267, EC 1.1.1.42). Catalysed by isocitrate dehydrogenase: Halar_2872, Halar_3418.
4) 2-Oxoglutarate + Enzyme N6-(lipoyl)lysine => [Dihydrolipoyllysine-residue succinyltransferase] S-succinyldihydrolipoyllysine. Reaction R00621 then R03316 or R01700. No gene is listed for this step.
5) [Dihydrolipoyllysine-residue succinyltransferase] S-succinyldihydrolipoyllysine <=> Succinyl-CoA + Enzyme N6-(dihydrolipoyl)lysine. Reaction R02570. No gene is listed for this step.
6) Enzyme N6-(dihydrolipoyl)lysine <=> Enzyme N6-(lipoyl)lysine. Enzyme N6-(dihydrolipoyl)lysine + NAD+ <=> Enzyme N6-(lipoyl)lysine + NADH + H+ (R07618, EC 1.8.1.4). Catalysed by dihydrolipoyl dehydrogenase: Halar_2852.
* Alternative to steps 4-5: 2-Oxoglutarate <=> Succinyl-CoA. 2 Reduced ferredoxin + Succinyl-CoA + CO2 + 2 H+ <=> 2 Oxidized ferredoxin + 2-Oxoglutarate + CoA (R01197, EC 1.2.7.11, 1.2.7.3). Catalysed by 2-oxoglutarate/2-oxoacid ferredoxin oxidoreductase subunit alpha: Halar_0852; 2-oxoglutarate/2-oxoacid ferredoxin oxidoreductase subunit beta: Halar_0853.
7) Succinyl-CoA <=> Succinate. ATP + Succinate + CoA <=> ADP + Orthophosphate + Succinyl-CoA (R00405, EC 6.2.1.5). Catalysed by succinyl-CoA synthetase alpha subunit: Halar_3401; succinyl-CoA synthetase beta subunit: Halar_3400. Alternatively: Succinyl-CoA + Acetate <=> Acetyl-CoA + Succinate (R10343, EC 2.8.3.18). Catalysed by succinyl-CoA:acetate CoA-transferase: Halar_0324.
8) Succinate <=> Fumarate. Quinone + Succinate <=> Hydroquinone + Fumarate (R02164, EC 1.3.5.1). Catalysed by succinate dehydrogenase flavoprotein subunit: Halar_1932; succinate dehydrogenase iron-sulfur subunit: Halar_1933; succinate dehydrogenase cytochrome b subunit: Halar_1935; succinate dehydrogenase membrane anchor subunit: Halar_1934.
9) Fumarate <=> (S)-Malate. (S)-Malate <=> Fumarate + H2O (R01082, EC 4.2.1.2). Catalysed by fumarate hydratase, class II: Halar_2608.
10) (S)-Malate <=> Oxaloacetate. (S)-Malate + NAD+ <=> Oxaloacetate + NADH + H+ (R00342, EC 1.1.1.37). Catalysed by malate dehydrogenase: Halar_2281.

## Reaction sequence 2
1) Pyruvate + Thiamin diphosphate => 2-(alpha-Hydroxyethyl)thiamine diphosphate. Pyruvate + Thiamin diphosphate <=> 2-(alpha-Hydroxyethyl)thiamine diphosphate + CO2 (R00014, EC 1.2.4.1). Catalysed by pyruvate dehydrogenase E1 component subunit alpha: Halar_2849; pyruvate dehydrogenase E1 component subunit beta: Halar_2850.
2) 2-(alpha-Hydroxyethyl)thiamine diphosphate + Enzyme N6-(lipoyl)lysine <=> [Dihydrolipoyllysine-residue acetyltransferase] S-acetyldihydrolipoyllysine + Thiamin diphosphate (R03270, EC 1.2.4.1). Catalysed by pyruvate dehydrogenase E1 component subunit alpha: Halar_2849; pyruvate dehydrogenase E1 component subunit beta: Halar_2850.
3) [Dihydrolipoyllysine-residue acetyltransferase] S-acetyldihydrolipoyllysine <=> Acetyl-CoA + Enzyme N6-(dihydrolipoyl)lysine. Acetyl-CoA + Enzyme N6-(dihydrolipoyl)lysine <=> CoA + [Dihydrolipoyllysine-residue acetyltransferase] S-acetyldihydrolipoyllysine (R02569, EC 2.3.1.12). Catalysed by pyruvate dehydrogenase E2 component (dihydrolipoyllysine-residue acetyltransferase): Halar_2851.
* Alternative to steps 1-3: Pyruvate => Acetyl-CoA. Pyruvate + CoA + NAD+ <=> Acetyl-CoA + CO2 + NADH + H+ (R00209, EC 1.2.1.104). Catalysed by pyruvate dehydrogenase E1 component subunit alpha: Halar_2849; pyruvate dehydrogenase E1 component subunit beta: Halar_2850; dihydrolipoyl dehydrogenase: Halar_2852; pyruvate dehydrogenase E2 component (dihydrolipoyllysine-residue acetyltransferase): Halar_2851. Alternatively: 2 Reduced ferredoxin + Acetyl-CoA + CO2 + 2 H+ <=> 2 Oxidized ferredoxin + Pyruvate + CoA (R01196, EC 1.2.7.1, 1.2.7.11). Catalysed by pyruvate ferredoxin oxidoreductase alpha subunit: Halar_3527; pyruvate ferredoxin oxidoreductase beta subunit: Halar_3528; 2-oxoglutarate/2-oxoacid ferredoxin oxidoreductase subunit alpha: Halar_0852; 2-oxoglutarate/2-oxoacid ferredoxin oxidoreductase subunit beta: Halar_0853.
4) Enzyme N6-(dihydrolipoyl)lysine <=> Enzyme N6-(lipoyl)lysine. Reaction R07618 (Halar_2852), as in step 6 of reaction sequence 1.

## Compounds on the reference map, across all species
Pyruvate; Acetyl-CoA; 2-Oxoglutarate; Oxaloacetate; Succinate; Thiamin diphosphate; Phosphoenolpyruvate; Succinyl-CoA; Fumarate; (S)-Malate; Citrate; Isocitrate; cis-Aconitate; 2-(alpha-Hydroxyethyl)thiamine diphosphate; Oxalosuccinate; 3-Carboxy-1-hydroxypropyl-ThPP; Enzyme N6-(lipoyl)lysine; Enzyme N6-(dihydrolipoyl)lysine; [Dihydrolipoyllysine-residue succinyltransferase] S-succinyldihydrolipoyllysine; [Dihydrolipoyllysine-residue acetyltransferase] S-acetyldihydrolipoyllysine

The pathway described above: Citrate cycle (TCA cycle) - Halophilic archaeon
KEGG pathway hah00020
Class: Metabolism > Carbohydrate metabolism

The citrate cycle (TCA cycle, Krebs cycle) is an important aerobic pathway for the final steps of the oxidation of carbohydrates and fatty acids. The cycle starts with acetyl-CoA, the activated form of acetate, derived from glycolysis and pyruvate oxidation for carbohydrates and from beta oxidation of fatty acids. The two-carbon acetyl group in acetyl-CoA is transferred to the four-carbon compound of oxaloacetate to form the six-carbon compound of citrate. In a series of reactions two carbons in citrate are oxidized to CO2 and the reaction pathway supplies NADH for use in the oxidative phosphorylation and other metabolic processes. The pathway also supplies important precursor metabolites including 2-oxoglutarate. At the end of the cycle the remaining four-carbon part is transformed back to oxaloacetate. According to the genome sequence data, many organisms seem to lack genes for the full cycle, but contain genes for specific segments.

## Modules complete in this genome
* Citrate cycle, first carbon oxidation, oxaloacetate => 2-oxoglutarate (M00010)
* Citrate cycle, second carbon oxidation, 2-oxoglutarate => oxaloacetate (M00011)
* Citrate cycle (TCA cycle, Krebs cycle) (M00009)
* Pyruvate oxidation, pyruvate => acetyl-CoA (M00307)

## Related pathways
* Glycolysis / Gluconeogenesis; Ascorbate and aldarate metabolism; Fatty acid biosynthesis; Fatty acid degradation; Oxidative phosphorylation; Arginine biosynthesis; Alanine, aspartate and glutamate metabolism; Valine, leucine and isoleucine degradation; Tyrosine metabolism; D-Amino acid metabolism; Glyoxylate and dicarboxylate metabolism
